Lipoprotein biosynthesis (signal peptide cleavage) in Pararobbsia alpina

Class: Protein modification. Proteins placed by automatic annotation (unreviewed entries).

Other members. Genes: lspA (LMG28138_00174, A0A6S7BXY2)
